Nostoc_muscorum_FACHB-395_SEED_model (elenagasl/regolith-fertilization-models): Anthocyanin biosynthesis
Organism: Desmonostoc muscorum
8 reactions and 2 genes.
The model file names no subsystems; reactions are grouped by the subsystem or pathway that their identifiers have in BiGG, VMH, KEGG or MetaCyc, so a group may be only a fragment of its pathway.

- 4-Coumaroyl-CoA + Pelargonin ⇌ CoA + Pelargonidin 3-O-beta-D-glucoside 5-O-(6-coumaroyl-beta-D-glucoside) in the cytosol_0. hydroxycinnamoyl CoA anthocyanidin 3 5 diglucoside 5 O glucoside 6 O hydroxycinnamoyltransferase (EC 2.3.1.153), encoded by fig|2692907.3.peg.4636.
- Caffeoyl-CoA + Cyanin ⇌ CoA + Cyanidin 3-glucoside 5-caffeoylglucoside in the cytosol_0. hydroxycinnamoyl CoA anthocyanidin 3 5 diglucoside 5 O glucoside 6 O hydroxycinnamoyltransferase (EC 2.3.1.153), encoded by fig|2692907.3.peg.4636.
- Caffeoyl-CoA + Delphin ⇌ CoA + Delphinidin 3-glucoside 5-caffoyl-glucoside in the cytosol_0. hydroxycinnamoyl CoA anthocyanidin 3 5 diglucoside 5 O glucoside 6 O hydroxycinnamoyltransferase (EC 2.3.1.153), encoded by fig|2692907.3.peg.4636.
- UDP-glucose + Cyanidin 3-O-rutinoside ⇌ UDP + Cyanidin 3-O-rutinoside 5-O-beta-D-glucoside in the cytosol_0. UDP-glucose:cyanidin 3-O-rutinoside 5-O-beta-D-glucosyltransferase (EC 2.4.1.116), encoded by fig|2692907.3.peg.2840.
- 4-Coumaroyl-CoA + Delphin ⇌ CoA + Delphinidin 3-O-beta-D-glucoside 5-O-(6-coumaroyl-beta-D-glucoside) in the cytosol_0. hydroxycinnamoyl CoA anthocyanidin 3 5 diglucoside 5 O glucoside 6 O hydroxycinnamoyltransferase (EC 2.3.1.153), encoded by fig|2692907.3.peg.4636.
- UDP-glucose + Pelargonidin 3-O-rutinoside ⇌ UDP + Pelargonidin 3-rutinoside-5-glucopyranoside in the cytosol_0. UDP glucose pelargonidin 3 O rutinoside 5 O beta D glucosyltransferase (EC 2.4.1.116), encoded by fig|2692907.3.peg.2840.
- Caffeoyl-CoA + Pelargonin ⇌ CoA + Pelargonidin 3-glucoside 5-caffeoylglucoside in the cytosol_0. hydroxycinnamoyl CoA anthocyanidin 3 5 diglucoside 5 O glucoside 6 O hydroxycinnamoyltransferase (EC 2.3.1.153), encoded by fig|2692907.3.peg.4636.
- 4-Coumaroyl-CoA + Cyanin ⇌ CoA + Cyanidin 3-O-beta-D-glucoside 5-O-(6-coumaroyl-beta-D-glucoside) in the cytosol_0. hydroxycinnamoyl CoA anthocyanidin 3 5 diglucoside 5 O glucoside 6 O hydroxycinnamoyltransferase (EC 2.3.1.153), encoded by fig|2692907.3.peg.4636.